Organism: Pseudobutyrivibrio xylanivorans DSM 14809. Proteins placed by automatic annotation (unreviewed entries).

Sub-pathway: L-cysteine from L-serine
Step 2 of 2: cysteine synthase (EC 2.5.1.47). Genes: SAMN02745725_00294 (A0A1M6AML1)
  O-acetyl-L-serine + hydrogen sulfide = L-cysteine + acetate [RHEA:14829]

Pathway: L-cysteine biosynthesis (amino-acid biosynthesis) in Pseudobutyrivibrio xylanivorans DSM 14809.
